Cytoskeleton organisation > microtubular network > microtubule dynamics > microtubule (MT) plus-end-tracking > MT plus-end-tracking protein (EB1)
Lolium perenne, MapMan bin assignment (PLAZA 5.0)

Identifier: 20.1.5.1.1
Parent bin: Cytoskeleton organisation > microtubular network > microtubule dynamics > microtubule (MT) plus-end-tracking

Genes assigned to this bin (2):
- V3.Lp_chr1_0G9288
- V3.Lp_chr2_0G22572
